Propanoate metabolism in Blautia faecis ERR2221099
Subsystem of AGORA2 Blautia faecis ERR2221099, a genome-scale metabolic model of Blautia faecis ERR2221099, version 2.01. It holds 4 reactions and 7 genes.

1. Acetoacetyl Coenzyme A:Acetate Coa-Transferase (AACOAT), EC 6.2.1.16
   Acetoacetate + ATP + CoA → Acetoacetyl-CoA + AMP + Diphosphate  (cytosol)
   Genes: (ERR2221099.contigs.RAST.CDS.1807 or ERR2221099.contigs.RAST.CDS.830 or ERR2221099.contigs.RAST.CDS.2517) and unknown gene

2. 2-Oxobutanoate formate lyase (OBTFL), EC 2.3.1.54
   2-Oxobutanoate + CoA → Formate + Propanoyl-CoA  (cytosol)
   Genes: ERR2221099.contigs.RAST.CDS.3334 or ERR2221099.contigs.RAST.CDS.3314

3. Phosphate acetyltransferase (PTA2), EC 2.3.1.8
   phosphate + Propanoyl-CoA → CoA + Propanoyl phosphate  (cytosol)
   Genes: ERR2221099.contigs.RAST.CDS.2910

4. Propionate kinase (PPAKr), EC 2.7.2.1
   ADP + Propanoyl phosphate ⇌ ATP + Propionate  (cytosol)
   Genes: ERR2221099.contigs.RAST.CDS.2911

Genes: ERR2221099.contigs.RAST.CDS.1807, ERR2221099.contigs.RAST.CDS.830, ERR2221099.contigs.RAST.CDS.2517, ERR2221099.contigs.RAST.CDS.3334, ERR2221099.contigs.RAST.CDS.3314, ERR2221099.contigs.RAST.CDS.2911, ERR2221099.contigs.RAST.CDS.2910